One subsystem of EMBL GEMs Rhodanobacter fulvus Jip2, a genome-scale metabolic model of Rhodanobacter fulvus Jip2: 74 reactions and 71 genes.
The model file names no subsystems; reactions are grouped by the subsystem or pathway that their identifiers have in BiGG, VMH, KEGG or MetaCyc, so a group may be only a fragment of its pathway.

reaction | equation | compartment | EC | gene rule | PMID
2-dehydro-D-gluconate reductase (NADH) | H+ + NADH + 2-Dehydro-D-gluconate → D-Gluconate + NAD+ | cytosol | - | WP_007082812.1 | -
5-dehydro-D-gluconate reductase | 5-Dehydro-D-gluconate + H+ + NADPH ⇌ D-Gluconate + NADP+ | cytosol | 1.1.1.69 | WP_007081209.1 or WP_007081579.1 | -
Gluconokinase | ATP + D-Gluconate → 6-Phospho-D-gluconate + ADP + H+ | cytosol | 2.7.1.12 | WP_007082371.1 | -
2-dehydro-D-gluconate reductase (NADPH) | H+ + NADPH + 2-Dehydro-D-gluconate → D-Gluconate + NADP+ | cytosol | 1.1.1.215 | WP_007082812.1 | -
Arabinose-5-phosphate isomerase | D-Ribulose 5-phosphate ⇌ D-Arabinose 5-phosphate | cytosol | 5.3.1.13 | WP_007082593.1 | -
N-acetylmuramate 6-phosphate hydrolase | N-acetylmuramate 6-phosphate + H2O → N-Acetyl-D-glucosamine 6-phosphate + D-Lactate | cytosol | 4.2.1.126 | - | -
N-acetylglucosamine-6-phosphate deacetylase | N-Acetyl-D-glucosamine 6-phosphate + H2O → Acetate + D-Glucosamine 6-phosphate | cytosol | 3.5.1.25 | WP_007080592.1 | -
Glucosamine-6-phosphate deaminase | D-Glucosamine 6-phosphate + H2O → D-Fructose 6-phosphate + Ammonium | cytosol | 3.5.99.6 | WP_007082348.1 | -
Mannose-6-phosphate isomerase | D-Mannose 6-phosphate ⇌ D-Fructose 6-phosphate | cytosol | 5.3.1.8 | WP_007080612.1 | -
Adenosine hydrolase | Adenosine + H2O → Adenine + D-Ribose | cytosol | 3.2.2.8 | WP_040670518.1 | -
Ribokinase | ATP + D-Ribose → ADP + H+ + Alpha-D-Ribose 5-phosphate | cytosol | 2.7.1.15 | WP_007080600.1 | -
Alcohol dehydrogenase (glycerol) | D-Glyceraldehyde + H+ + NADH ⇌ Glycerol + NAD+ | cytosol | 1.1.1.72 | WP_007081689.1 | -
Aldehyde dehydrogenase (acetaldehyde, NAD) | Acetaldehyde + H2O + NAD+ → Acetate + 2 H+ + NADH | cytosol | 1.2.1.5 | WP_007080791.1 or WP_007081980.1 or WP_007082925.1 or (WP_007081493.1 and WP_007082925.1) | -
Aldehyde dehydrogenase (acetaldehyde, NADP) | Acetaldehyde + H2O + NADP+ → Acetate + 2 H+ + NADPH | cytosol | 1.2.1.5 | WP_007081980.1 | -
Aldehyde dehydrogenase (propanal, NADP) | H2O + NADP+ + Propanal → 2 H+ + NADPH + Propionate (n-C3:0) | cytosol | - | WP_007081980.1 | -
Acetate-CoA ligase (ADP-forming) | ATP + CoA + Propionate (n-C3:0) → ADP + Phosphate + Propanoyl-CoA | cytosol | 6.2.1.13 | WP_007082478.1 | -
2-methylcitrate synthase | H2O + Oxaloacetate + Propanoyl-CoA → 2-Methylcitrate + CoA + H+ | cytosol | 2.3.3.5 | WP_007082269.1 | -
2-methylcitrate dehydratase | 2-Methylcitrate → Cis-2-Methylaconitate + H2O | cytosol | 4.2.1.79 | WP_007081704.1 | -
2-methylisocitrate dehydratase | Cis-2-Methylaconitate + H2O ⇌ Methylisocitrate | cytosol | 4.2.1.99 | WP_007081864.1 | -
Methylisocitrate lyase | Methylisocitrate ⇌ Pyruvate + Succinate | cytosol | 4.1.3.30 | WP_007082268.1 | -
2-dehydro-3-deoxy-6-phosphogalactonate aldolase | 2-Dehydro-3-deoxy-D-galactonate 6-phosphate ⇌ Glyceraldehyde 3-phosphate + Pyruvate | cytosol | 4.1.2.55 | WP_007081577.1 | -
3-oxoacid CoA-transferase (Succinyl-CoA: 3-methylbutanoate) | Succinyl-CoA + 3-Methylbutanoic acid ⇌ Succinate + Isovaleryl-CoA | cytosol | - | WP_007079725.1 | -
4-methyl-2-oxopentaoate dehydrogenase (ferredoxin) | 4-Methyl-2-oxopentanoate + CoA + Ferredoxin (oxidized form 4:2) ⇌ CO2 + H+ + Isovaleryl-CoA + Ferredoxin (reduced form 4:2) | cytosol | - | - | -
Butyraldehyde:ferredoxin oxidoreductase | Butanal + H2O + Ferredoxin (oxidized form 4:2) ⇌ Butyrate (n-C4:0) + 3 H+ + Ferredoxin (reduced form 4:2) | cytosol | - | - | -
3-methyl-2-oxopentanoate dehydrogenase (ferredoxin) | (S)-3-Methyl-2-oxopentanoate + CoA + Ferredoxin (oxidized form 4:2) ⇌ CO2 + H+ + 2-Methylbutanoyl-CoA + Ferredoxin (reduced form 4:2) | cytosol | - | - | -
Aldehyde dehydrogenase (butanal, NAD) | Butanal + H2O + NAD+ → Butyrate (n-C4:0) + 2 H+ + NADH | cytosol | - | WP_007080791.1 | -
Altronate hydrolase | D-Altronate → 2-Dehydro-3-deoxy-D-gluconate + H2O | cytosol | 4.2.1.7 | WP_007082514.1 | -
2-dehydro-3-deoxygluconokinase | 2-Dehydro-3-deoxy-D-gluconate + ATP → 2-Dehydro-3-deoxy-D-gluconate 6-phosphate + ADP + H+ | cytosol | 2.7.1.45 | WP_007082387.1 | -
L-fucose isomerase | D Arabinose ⇌ D-Ribulose | cytosol | 5.3.1.3 | WP_007082282.1 | -
3,5-cyclic-nucleotide phosphodiesterase | H2O + Cyclic diguanosine monophosphate → H+ + 5-Phosphoguanylyl(3->5)guanosine | cytosol | - | WP_007079735.1 or WP_007079808.1 or WP_007079973.1 or WP_007081057.1 or WP_007081336.1 or WP_007081707.1 or WP_007082249.1 or WP_007082731.1 | -
Cytidine hydrolase | Cytidine + H2O → Cytosine + D-Ribose | cytosol | 3.2.2.8 | WP_040670518.1 | -
D(-)-tartrate dehydratase | D-tartrate → H2O + Oxaloacetate | cytosol | 4.2.1.81 | WP_040671057.1 | -
Fatty acid oxidation (Butanoyl-CoA ) | Butanoyl-CoA + FAD + H2O + NAD+ → Acetoacetyl-CoA + FADH2 + H+ + NADH | cytosol | - | WP_007080642.1 and WP_007081755.1 | -
Glycerol-3-phosphate dehydrogenase (NADP) | Glycerol 3-phosphate + NADP+ ⇌ Dihydroxyacetone phosphate + H+ + NADPH | cytosol | 1.1.1.94 | WP_040670592.1 | -
Alkaline phosphatase | Dihydroxyacetone phosphate + H2O → Dihydroxyacetone + Phosphate | cytosol | 3.1.3.2 | WP_007081388.1 | -
Galactonate dehydratase | D-Galactonate → 2-Dehydro-3-deoxy-D-galactonate + H2O | cytosol | 4.2.1.6 | WP_007081577.1 or WP_007081578.1 | -
2-dehydro-3-deoxygalactonokinase | 2-Dehydro-3-deoxy-D-galactonate + ATP → 2-Dehydro-3-deoxy-D-galactonate 6-phosphate + ADP + H+ | cytosol | 2.7.1.58 | WP_007080269.1 or WP_007081576.1 | -
A-galactosidase (melibiose) | H2O + Melibiose → D-Galactose + D-Glucose | cytosol | 3.2.1.22 | WP_007080273.1 or WP_083838904.1 | -
Galactokinase | ATP + D-Galactose ⇌ ADP + Alpha-D-Galactose 1-phosphate + H+ | cytosol | 2.7.1.6 | - | -
UDPglucose--hexose-1-phosphate uridylyltransferase | Alpha-D-Galactose 1-phosphate + UDPglucose ⇌ D-Glucose 1-phosphate + UDPgalactose | cytosol | 2.7.7.12 | - | -
Phosphoglucomutase | D-Glucose 1-phosphate ⇌ D-Glucose 6-phosphate | cytosol | 5.4.2.5 | WP_007081344.1 or WP_007081457.1 | -
Alpha,alpha-trehalose-phosphate synthase (UDP-forming) | D-Glucose 6-phosphate + UDPglucose → H+ + Alpha,alpha'-Trehalose 6-phosphate + UDP | cytosol | 2.4.1.15 | WP_007080181.1 | -
Trehalose-6-phosphate hydrolase | H2O + Alpha,alpha'-Trehalose 6-phosphate → D-Glucose 6-phosphate + D-Glucose | cytosol | 3.2.1.93 | WP_007082920.1 | -
Xylose isomerase | D-Glucose ⇌ D-Fructose | cytosol | 5.3.1.5 | WP_007081503.1 | -
Hexokinase (D-fructose:ATP) | ATP + D-Fructose → ADP + D-Fructose 6-phosphate + H+ | cytosol | 2.7.1.4 | WP_007081234.1 | -
Trehalose-phosphatase | H2O + Alpha,alpha'-Trehalose 6-phosphate → Phosphate + Trehalose | cytosol | 3.1.3.12 | WP_007080179.1 or WP_007080181.1 or WP_007080420.1 | -
Alpha,alpha-trehalase | H2O + Trehalose → 2 D-Glucose | cytosol | 3.2.1.28 | WP_007080758.1 or WP_007081414.1 | -
UDPglucose 4-epimerase | UDPglucose ⇌ UDPgalactose | cytosol | 5.1.3.2 | WP_007079762.1 or WP_007079803.1 or WP_007080611.1 or WP_007080661.1 | -
Glucuronate isomerase (D-glucuronate) | D-Glucuronate ⇌ D-Fructuronate | cytosol | 5.3.1.12 | WP_007082312.1 | -
Mannonate oxidoreductase | D-Mannonate + NAD+ ⇌ D-Fructuronate + H+ + NADH | cytosol | 1.1.1.57 | WP_007081495.1 or WP_007082515.1 | -
Glucuronate isomerase (D-galacturonate) | D-Galacturonate ⇌ D-Tagaturonate | cytosol | 5.3.1.12 | WP_007082312.1 | -
Tagaturonate reductase | D-Altronate + NAD+ ⇌ H+ + NADH + D-Tagaturonate | cytosol | 1.1.1.58 | - | -
Hydroxypyruvate isomerase | Hydroxypyruvate ⇌ 2-Hydroxy-3-oxopropanoate | cytosol | 5.3.1.22 | WP_007079774.1 | -
Hydroxypyruvate reductase (NADH) | H+ + Hydroxypyruvate + NADH → (R)-Glycerate + NAD+ | cytosol | 1.1.1.81 | WP_007082812.1 | -
Hydroxypyruvate reductase (NADPH) | H+ + Hydroxypyruvate + NADPH → (R)-Glycerate + NADP+ | cytosol | 1.1.1.81 | WP_007082812.1 | -
Ketoinositol reductase | Myo-Inositol + NADP+ ⇌ H+ + NADPH + 2-Inosose | cytosol | - | WP_007079780.1 or WP_007080657.1 | -
B-galactosidase | H2O + Lactose → D-Galactose + D-Glucose | cytosol | 3.2.1.23 | WP_007079916.1 or WP_083838971.1 | -
B-galactosidase | H2O + Lactose → D-Galactose + D-Glucose | periplasm | 3.2.1.23 | WP_007079916.1 or WP_007080511.1 | -
Lactaldehyde dehydrogenase | H2O + L-Lactaldehyde + NAD+ → 2 H+ + L-Lactate + NADH | cytosol | 1.2.1.22 | WP_007080791.1 or WP_007081689.1 | -
Lacaldehyde reductase (S-propane-1,2-diol forming) | H+ + L-Lactaldehyde + NADH ⇌ (S)-Propane-1,2-diol + NAD+ | cytosol | 1.1.1.77 | - | -
Maltodextrin glucosidase (maltoheptaose) | H2O + Maltoheptaose → D-Glucose + Maltohexaose | cytosol | 3.2.1.20 | WP_007082920.1 or WP_083838904.1 | -
Maltodextrin glucosidase (maltohexaose) | H2O + Maltohexaose → D-Glucose + Maltopentaose | cytosol | 3.2.1.20 | WP_007082920.1 or WP_083838904.1 | -
Maltodextrin glucosidase (maltopentaose) | H2O + Maltopentaose → D-Glucose + Maltotetraose | cytosol | 3.2.1.74 | WP_007082920.1 or WP_083838904.1 | -
Maltodextrin glucosidase (maltotetraose) | H2O + Maltotetraose → D-Glucose + Maltotriose | cytosol | - | WP_007082920.1 or WP_083838904.1 | -
Maltodextrin glucosidase (maltotriose) | H2O + Maltotriose → D-Glucose + Maltose | cytosol | 3.2.1.20 | WP_007082920.1 or WP_083838904.1 | -
D-mannonate hydrolyase | D-Mannonate → 2-Dehydro-3-deoxy-D-gluconate + H2O | cytosol | 4.2.1.8 | - | -
Phenylacetate-CoA ligase | ATP + CoA + Phenylacetic acid → AMP + Phenylacetyl-CoA + Diphosphate | cytosol | 6.2.1.30 | WP_007080477.1 | -
Phosphoglycolate phosphatase | 2-Phosphoglycolate + H2O → Glycolate + Phosphate | cytosol | 3.1.3.18 | WP_007080127.1 or WP_007081033.1 or WP_007081344.1 | -
Phosphomannomutase | D-Mannose 1-phosphate ⇌ D-Mannose 6-phosphate | cytosol | 5.4.2.8 | WP_007082565.1 | -
Sucrose hydrolyzing enzyme | H2O + Sucrose → D-Fructose + D-Glucose | cytosol | 3.2.1.48 | WP_007082920.1 | -
Alpha,alpha-trehalase (periplasm) | H2O + Trehalose → 2 D-Glucose | periplasm | 3.2.1.28 | - | -
Uridine hydrolase | H2O + Uridine → D-Ribose + Uracil | cytosol | 3.2.2.3 | WP_040670518.1 | -
Xylose isomerase | D-Xylose ⇌ D-Xylulose | cytosol | 5.3.1.5 | WP_007081503.1 | -
Xylulokinase | ATP + D-Xylulose → ADP + H+ + D-Xylulose 5-phosphate | cytosol | 2.7.1.17 | WP_007081504.1 | -

Genes: WP_007082812.1, WP_007081209.1, WP_007081579.1, WP_007082593.1, WP_007082478.1, WP_040670518.1, WP_007080592.1, WP_007081689.1, WP_007080791.1, WP_007081980.1, WP_007082925.1, WP_007081493.1, WP_007081388.1, WP_007082514.1, WP_007082282.1, WP_007079735.1, WP_007079808.1, WP_007079973.1, WP_007081057.1, WP_007081336.1, WP_007081707.1, WP_007082249.1, WP_007082731.1, WP_007080269.1, WP_007081576.1, WP_007082387.1, WP_007081577.1, WP_040671057.1, WP_007080642.1, WP_007081755.1, WP_040670592.1, WP_007082348.1, WP_007081578.1, WP_007080273.1, WP_083838904.1, WP_007082371.1, WP_007082312.1, WP_007081234.1, WP_007079774.1, WP_007079780.1, WP_007080657.1, WP_007079916.1, WP_083838971.1, WP_007080511.1, WP_007080612.1, WP_007081495.1, WP_007082515.1, WP_007081704.1, WP_007082268.1, WP_007082269.1, WP_007081864.1, WP_007082920.1, WP_007079725.1, WP_007080477.1, WP_007080127.1, WP_007081033.1, WP_007081344.1, WP_007081457.1, WP_007082565.1, WP_007080600.1, WP_007080179.1, WP_007080181.1, WP_007080420.1, WP_007080758.1, WP_007081414.1, WP_007079762.1, WP_007079803.1, WP_007080611.1, WP_007080661.1, WP_007081503.1, WP_007081504.1

Subsystem: Alternate Carbon Metabolism